Organism: Streptomyces caatingaensis. Proteins placed by automatic annotation (unreviewed entries).

Other members. Genes: AC230_05895 (A0A0K9XLU7)

Pathway: UDP-alpha-D-xylose biosynthesis (nucleotide-sugar biosynthesis) in Streptomyces caatingaensis.
